A KEGG organism pathway
Organism: Paracoccus aminovorans (Prokaryotes > Bacteria > Alphaproteobacteria > Paracoccus)
Projected from a reference pathway through KEGG orthologs, so not all of it need apply to this organism.

Reactions:
* Propenoyl-CoA <=> 3-Hydroxypropionyl-CoA. 3-Hydroxypropionyl-CoA <=> Propenoyl-CoA + H2O (R03045, EC 4.2.1.17). Catalysed by 3-hydroxyacyl-CoA dehydrogenase / enoyl-CoA hydratase / 3-hydroxybutyryl-CoA epimerase: JCM7685_1049.
* 3-Oxopropanoate => Acetyl-CoA. 3-Oxopropanoate + CoA + NAD+ <=> Acetyl-CoA + CO2 + NADH + H+ (R00705, EC 1.2.1.18, 1.2.1.27). Catalysed by malonate-semialdehyde dehydrogenase (acetylating) / methylmalonate-semialdehyde dehydrogenase: JCM7685_1130.
* 3-Oxopropanoate => Acetyl-CoA. 3-Oxopropanoate + CoA + NADP+ <=> Acetyl-CoA + CO2 + NADPH + H+ (R00706, EC 1.2.1.18). Catalysed by malonate-semialdehyde dehydrogenase (acetylating) / methylmalonate-semialdehyde dehydrogenase: JCM7685_1130.
* beta-Alanine <=> 3-Oxopropanoate. beta-Alanine + 2-Oxoglutarate <=> 3-Oxopropanoate + L-Glutamate (R00908, EC 2.6.1.19). Catalysed by 4-aminobutyrate aminotransferase: JCM7685_0647.
* beta-Alanine => Pantothenate. ATP + (R)-Pantoate + beta-Alanine <=> AMP + Diphosphate + Pantothenate (R02473, EC 6.3.2.1). Catalysed by pantoate--beta-alanine ligase: panC (pAMV3p0310).
* Malonyl-CoA => Acetyl-CoA. Malonyl-CoA <=> Acetyl-CoA + CO2 (R00233, EC 4.1.1.9). Catalysed by malonyl-CoA decarboxylase: matA (JCM7685_0004).
* 3-Aminopropanal => beta-Alanine. 3-Aminopropanal + NAD+ + H2O <=> beta-Alanine + NADH + H+ (R00904, EC 1.2.1.3). Catalysed by aldehyde dehydrogenase (NAD+): JCM7685_2131, JCM7685_2993.
* 4-Aminobutyraldehyde => 4-Aminobutanoate. 4-Aminobutyraldehyde + NAD+ + H2O <=> 4-Aminobutanoate + NADH + H+ (R02549, EC 1.2.1.3). Catalysed by aldehyde dehydrogenase (NAD+): JCM7685_2131, JCM7685_2993.

This pathway is beta-Alanine metabolism - Paracoccus aminovorans.
KEGG pathway pamn00410
Class: Metabolism > Metabolism of other amino acids
